Organism: Mus musculus (translated from human by orthology)
Evidence: text mining, prediction, high-throughput screens or automatic expansion of pathway diagrams; not curated as such by hand

Text-mined or predicted regulation:
- Transcription factors without a cited paper, each regulates transcription of [this gene product]: Cebpa, Ets1, Fos [PAZAR, DoRothEA confidence D]; Egr1 [HOCOMOCO, PAZAR, DoRothEA confidence C]; Mbd2 [ReMap, DoRothEA confidence D]

Target: Pcsk4
Identifier: P29121
Protein name: Proprotein convertase subtilisin/kexin type 4